# Glycerophospholipid metabolism - Pseudoxanthomonas winnipegensis
KEGG pathway pwi00564
Organism: Pseudoxanthomonas winnipegensis (Prokaryotes > Bacteria > other Gammaproteobacteria > Pseudoxanthomonas)
Genes are placed on KEGG's reference pathway by orthology. The organism may not use every step.
Class: Metabolism > Lipid metabolism

## Phosphatidylethanolamine (PE) biosynthesis, PA => PS => PE (module M00093, complete in this genome)
(1) Phosphatidate => CDP-diacylglycerol. CTP + Phosphatidate <=> Diphosphate + CDP-diacylglycerol (R01799, EC 2.7.7.41). Catalysed by phosphatidate cytidylyltransferase: MWN52_12100.
(2) CDP-diacylglycerol => Phosphatidylserine. CDP-diacylglycerol + L-Serine <=> CMP + Phosphatidylserine (R01800, EC 2.7.8.8). Catalysed by CDP-diacylglycerol---serine O-phosphatidyltransferase: pssA (MWN52_03035), pssA (MWN52_08165).
(3) Phosphatidylserine => Phosphatidylethanolamine. Phosphatidylserine <=> Phosphatidylethanolamine + CO2 (R02055, EC 4.1.1.65). Catalysed by phosphatidylserine decarboxylase: asd (MWN52_07885).

## Further reactions
* 1,2-Diacyl-sn-glycerol => Phosphatidate. ATP + 1,2-Diacyl-sn-glycerol <=> ADP + Phosphatidate (R02240, EC 2.7.1.107). Catalysed by diacylglycerol kinase (ATP): MWN52_06925.
* Phosphatidylcholine => Choline phosphate + 1,2-Diacyl-sn-glycerol. Phosphatidylcholine + H2O <=> 1,2-Diacyl-sn-glycerol + Choline phosphate (R01312, EC 3.1.4.3). Catalysed by phospholipase C: MWN52_05610.
* Phosphatidylcholine => 1-Acyl-sn-glycero-3-phosphocholine. Phosphatidylcholine + H2O <=> 1-Acyl-sn-glycero-3-phosphocholine + Fatty acid (R01315, EC 3.1.1.4). Catalysed by phospholipase A1/A2: MWN52_10815.
* Phosphatidylcholine => 2-Acyl-sn-glycero-3-phosphocholine. Phosphatidylcholine + H2O <=> 2-Acyl-sn-glycero-3-phosphocholine + Fatty acid (R01316, EC 3.1.1.32). Catalysed by phospholipase A1/A2: MWN52_10815; cGAMP-activated phospholipase: MWN52_04360.
* sn-Glycero-3-phosphocholine => sn-Glycerol 3-phosphate + Choline. sn-Glycero-3-phosphocholine + H2O <=> Choline + sn-Glycerol 3-phosphate (R01030, EC 3.1.4.46). Catalysed by glycerophosphoryl diester phosphodiesterase: MWN52_03990, MWN52_17185.
* sn-Glycerol 3-phosphate <=> Glycerone phosphate. sn-Glycerol 3-phosphate + NAD+ <=> Glycerone phosphate + NADH + H+ (R00842, EC 1.1.1.94). Catalysed by glycerol-3-phosphate dehydrogenase (NAD(P)+): MWN52_18470.
* 1-Acyl-sn-glycerol 3-phosphate => Phosphatidate. Phosphatidate + CoA <=> 1-Acyl-sn-glycerol 3-phosphate + Acyl-CoA (R02241, EC 2.3.1.51). Catalysed by 1-acyl-sn-glycerol-3-phosphate acyltransferase: MWN52_17645.
* sn-Glycerol 3-phosphate <=> Glycerone phosphate. sn-Glycerol 3-phosphate + NADP+ <=> Glycerone phosphate + NADPH + H+ (R00844, EC 1.1.1.94). Catalysed by glycerol-3-phosphate dehydrogenase (NAD(P)+): MWN52_18470.
* sn-Glycerol 3-phosphate <=> Glycerone phosphate. sn-Glycerol 3-phosphate + FAD <=> Glycerone phosphate + FADH2 (R00848, EC 1.1.5.3). Catalysed by glycerol-3-phosphate dehydrogenase: glpD (MWN52_02175).
* sn-Glycerol 3-phosphate => 1-Acyl-sn-glycerol 3-phosphate. sn-Glycerol 3-phosphate + Acyl-CoA <=> 1-Acyl-sn-glycerol 3-phosphate + CoA (R00851, EC 2.3.1.15). Catalysed by glycerol-3-phosphate O-acyltransferase: plsB (MWN52_01715).
* Phosphatidylserine => 2-Acyl-sn-glycero-3-phosphoserine. Phosphatidylserine + H2O <=> 2-Acyl-sn-glycero-3-phosphoserine + Fatty acid (R04034, EC 3.1.1.32). Catalysed by phospholipase A1/A2: MWN52_10815; cGAMP-activated phospholipase: MWN52_04360.
* Phosphatidylethanolamine => Ethanolamine phosphate + 1,2-Diacyl-sn-glycerol. Phosphatidylethanolamine + H2O <=> 1,2-Diacyl-sn-glycerol + Ethanolamine phosphate (R02052, EC 3.1.4.3). Catalysed by phospholipase C: MWN52_05610.
* Ethanolamine <=> Acetaldehyde. Ethanolamine <=> Acetaldehyde + Ammonia (R00749, EC 4.3.1.7). Catalysed by ethanolamine ammonia-lyase large subunit: MWN52_10600, MWN52_01105; ethanolamine ammonia-lyase small subunit: eutC (MWN52_10605), eutC (MWN52_01100).
* Phosphatidylethanolamine => 1-Acyl-sn-glycero-3-phosphoethanolamine. Phosphatidylethanolamine + H2O <=> 1-Acyl-sn-glycero-3-phosphoethanolamine + Fatty acid (R02053, EC 3.1.1.4). Catalysed by phospholipase A1/A2: MWN52_10815.
* sn-Glycero-3-phosphoethanolamine => Ethanolamine + sn-Glycerol 3-phosphate. sn-Glycero-3-phosphoethanolamine + H2O <=> Ethanolamine + sn-Glycerol 3-phosphate (R01470, EC 3.1.4.46). Catalysed by glycerophosphoryl diester phosphodiesterase: MWN52_03990, MWN52_17185.
* Phosphatidylethanolamine => 2-Acyl-sn-glycero-3-phosphoethanolamine. Phosphatidylethanolamine + H2O <=> 2-Acyl-sn-glycero-3-phosphoethanolamine + Fatty acid (R02054, EC 3.1.1.32). Catalysed by phospholipase A1/A2: MWN52_10815; cGAMP-activated phospholipase: MWN52_04360.
* CDP-diacylglycerol => Phosphatidylglycerophosphate. CDP-diacylglycerol + sn-Glycerol 3-phosphate <=> CMP + Phosphatidylglycerophosphate (R01801, EC 2.7.8.5). Catalysed by CDP-diacylglycerol---glycerol-3-phosphate 3-phosphatidyltransferase: pgsA (MWN52_08405).
* Phosphatidylglycerophosphate => Phosphatidylglycerol. Phosphatidylglycerophosphate + H2O <=> Phosphatidylglycerol + Orthophosphate (R02029, EC 3.1.3.27). Catalysed by phosphatidylglycerophosphatase C: MWN52_02720.
* Phosphatidylglycerol => 1,2-Diacyl-sn-glycerol + 1,2-Diacyl-sn-glycerol. Phosphatidylglycerol + H2O <=> 1,2-Diacyl-sn-glycerol + sn-Glycerol 3-phosphate (R02027, EC 3.1.4.3). Catalysed by phospholipase C: MWN52_05610.
* Phosphatidylglycerol => Cardiolipin. 2 Phosphatidylglycerol <=> Cardiolipin + Glycerol (R07390, EC 2.7.8.-). Catalysed by cardiolipin synthase A/B: cls (MWN52_04565), MWN52_10810, cls (MWN52_00090), cls (MWN52_01205).

## Modules complete in this genome
* Phosphatidylethanolamine (PE) biosynthesis, PA => PS => PE (M00093)
